Organism: Escherichia coli Nissle 1917
Source: ECOL316435-WGSCyc 22.0 (computationally predicted pathway/genome database)

Reaction steps:
1. S-adenosyl-L-methionine + a demethylated methyl donor => S-adenosyl-L-homocysteine + a methylated methyl donor (EC 2.1.1)
   no enzyme is linked to this step in the database
2. S-adenosyl-L-homocysteine + H2O => S-ribosyl-L-homocysteine + adenine (EC 3.2.2.9)
   enzyme: 5'-methylthioadenosine nucleosidase) / S-adenosylhomocysteine nucleosidase, encoded by GNBM-3695
3. S-ribosyl-L-homocysteine => L-homocysteine + 4,5-dihydroxy-2,3-pentanedione (EC 4.4.1.21)
   enzyme: S-ribosylhomocysteine lyase, encoded by GNBM-4232
4. 4,5-dihydroxy-2,3-pentanedione => (2R,4S)-2-methyl-2,4-dihydroxydihydrofuran-3-one (spontaneous)
5. (2R,4S)-2-methyl-2,4-dihydroxydihydrofuran-3-one + H2O => (2R,4S)-2-methyl-2,3,3,4-tetrahydroxytetrahydrofuran (spontaneous)

Genes (2): GNBM-3695, GNBM-4232

This is the pathway autoinducer AI-2 biosynthesis I

Identifier: PWY-6153
Pathway class: Autoinducer Biosynthesis
Linked pathways: S-adenosyl-L-methionine -> S-adenosyl-L-methionine biosynthesis; 4,5-dihydroxy-2,3-pentanedione -> S-adenosyl-L-methionine cycle I
Evidence: computational
